CDP-diacylglycerol biosynthesis in Hipposideros armiger

Class: Phospholipid metabolism. Proteins placed by automatic annotation (unreviewed entries).

Sub-pathway: CDP-diacylglycerol from sn-glycerol 3-phosphate
Step 1 of 3: glycerol-3-phosphate 1-O-acyltransferase (EC 2.3.1.15). Genes: GPAM (A0A8B7RM94)
  sn-glycerol 3-phosphate + an acyl-CoA = a 1-acyl-sn-glycero-3-phosphate + CoA [RHEA:15325]
  sn-glycerol 3-phosphate + hexadecanoyl-CoA = 1-hexadecanoyl-sn-glycero-3-phosphate + CoA [RHEA:35723]
  sn-glycerol 3-phosphate + (9Z)-octadecenoyl-CoA = 1-(9Z-octadecenoyl)-sn-glycero-3-phosphate + CoA [RHEA:37199]
  dodecanoyl-CoA + sn-glycerol 3-phosphate = 1-dodecanoyl-sn-glycerol 3-phosphate + CoA [RHEA:35727]
  (9Z,12Z)-octadecadienoyl-CoA + sn-glycerol 3-phosphate = 1-(9Z,12Z)-octadecadienoyl-sn-glycero-3-phosphate + CoA [RHEA:37203]
  sn-glycerol 3-phosphate + octadecanoyl-CoA = 1-octadecanoyl-sn-glycero-3-phosphate + CoA [RHEA:37195]
  1-acyl-sn-glycero-3-phospho-(1'-sn-glycerol) + an acyl-CoA = a 1,2-diacyl-sn-glycero-3-phospho-(1'-sn-glycerol) + CoA [RHEA:33203]
Step 1 of 3: glycerol-3-phosphate 1-O-acyltransferase (EC 2.3.1.15). Genes: GPAM (A0A8B7RSV9)
  sn-glycerol 3-phosphate + an acyl-CoA = a 1-acyl-sn-glycero-3-phosphate + CoA [RHEA:15325]
  sn-glycerol 3-phosphate + hexadecanoyl-CoA = 1-hexadecanoyl-sn-glycero-3-phosphate + CoA [RHEA:35723]
  sn-glycerol 3-phosphate + (9Z)-octadecenoyl-CoA = 1-(9Z-octadecenoyl)-sn-glycero-3-phosphate + CoA [RHEA:37199]
  (9Z,12Z)-octadecadienoyl-CoA + sn-glycerol 3-phosphate = 1-(9Z,12Z)-octadecadienoyl-sn-glycero-3-phosphate + CoA [RHEA:37203]
  dodecanoyl-CoA + sn-glycerol 3-phosphate = 1-dodecanoyl-sn-glycerol 3-phosphate + CoA [RHEA:35727]
  sn-glycerol 3-phosphate + octadecanoyl-CoA = 1-octadecanoyl-sn-glycero-3-phosphate + CoA [RHEA:37195]
  1-acyl-sn-glycero-3-phospho-(1'-sn-glycerol) + an acyl-CoA = a 1,2-diacyl-sn-glycero-3-phospho-(1'-sn-glycerol) + CoA [RHEA:33203]
Step 3 of 3: phosphatidate cytidylyltransferase (EC 2.7.7.41). Genes: TAMM41 (A0A8B7RKL0)
  a 1,2-diacyl-sn-glycero-3-phosphate + CTP + H(+) = a CDP-1,2-diacyl-sn-glycerol + diphosphate [RHEA:16229]
Step 3 of 3: phosphatidate cytidylyltransferase (EC 2.7.7.41). Genes: CDS2 (A0A8B7RGH7)
  a 1,2-diacyl-sn-glycero-3-phosphate + CTP + H(+) = a CDP-1,2-diacyl-sn-glycerol + diphosphate [RHEA:16229]
  1-octadecanoyl-2-(9Z-octadecenoyl)-sn-glycero-3-phosphate + CTP + H(+) = 1-octadecanoyl-2-(9Z-octadecenoyl)-sn-glycero-3-cytidine-5'-diphosphate + diphosphate [RHEA:45664]
  1,2-di-(9Z,12Z-octadecadienoyl)-sn-glycero-3-phosphate + CTP + H(+) = 1,2-di-(9Z,12Z-octadecadienoyl)-sn-glycero-3-cytidine-5'-diphosphate + diphosphate [RHEA:45672]
  1-octadecanoyl-2-(9Z,12Z-octadecadienoyl)-sn-glycero-3-phosphate + CTP + H(+) = 1-octadecanoyl-2-(9Z,12Z-octadecadienoyl)-sn-glycero-3-cytidine-5'-diphosphate + diphosphate [RHEA:45660]
  1-octadecanoyl-2-(4Z,7Z,10Z,13Z,16Z,19Z-docosahexaenoyl)-sn-glycero-3-phosphate + CTP + H(+) = 1-octadecanoyl-2-(4Z,7Z,10Z,13Z,16Z,19Z-docosahexaenoyl)-sn-glycero-3-cytidine-5'-diphosphate + diphosphate [RHEA:45668]
  1,2-di-(5Z,8Z,11Z,14Z)-eicosatetraenoyl-sn-glycero-3-phosphate + CTP + H(+) = 1,2-di-(5Z,8Z,11Z,14Z-eicosatetraenoyl)-sn-glycero-3-cytidine-5'-diphosphate + diphosphate [RHEA:45656]
  1-hexadecanoyl-2-(5Z,8Z,11Z,14Z-eicosatetraenoyl)-sn-glycero-3-phosphate + CTP + H(+) = 1-hexadecanoyl-2-(5Z,8Z,11Z,14Z-eicosatetraenoyl)-sn-glycero-3-cytidine-5'-diphosphate + diphosphate [RHEA:45652]
  1-octadecanoyl-2-(5Z,8Z,11Z,14Z-eicosatetraenoyl)-sn-glycero-3-phosphate + CTP + H(+) = 1-octadecanoyl-2-(5Z,8Z,11Z,14Z-eicosatetraenoyl)-sn-glycero-3-cytidine-5'-diphosphate + diphosphate [RHEA:45648]
  1,2-di-(9Z-octadecenoyl)-sn-glycero-3-phosphate + CTP + H(+) = 1,2-di-(9Z-octadecenoyl)-sn-glycero-3-cytidine-5'-diphosphate + diphosphate [RHEA:45676]

Not placed at a step:
Other members. Genes: TAMM41 (A0A8B7RKL7), CDS1 (A0A8B7S3W4)
